Folate biosynthesis in Saccharibacillus brassicae ATSA2

Genome GCF_006542275.1 (Bacilli); 9 of 9 orthologous groups present.

- FolE, GTP cyclohydrolase I (COG0302; EC 3.5.4.16): FFV09_RS13975 (WP_141448397.1, 197 aa)
- FolE2, GTP cyclohydrolase II (COG1469; EC 3.5.4.16): FFV09_RS04680 (WP_141446600.1, 303 aa)
- NIF3, GTP cyclohydrolase II (COG0327; EC 3.5.4.16): FFV09_RS02925 (WP_141446294.1, 371 aa), FFV09_RS08840 (WP_246098511.1, 273 aa)
- PhoA, Alkaline phosphatase (COG1785; EC 3.1.3.1): FFV09_RS15715 (WP_246098577.1, 528 aa)
- FolB, Dihydroneopterin aldolase (COG1539; EC 4.1.2.25): FFV09_RS10905 (WP_141447859.1, 124 aa)
- FolK, 7,8-dihydro-6-hydroxymethylpterin-pyrophosphokinase (COG0801; EC 2.7.6.3): FFV09_RS10910 (WP_141450433.1, 177 aa)
- FolP, Dihydropteroate synthase (COG0294; EC 2.5.1.15): FFV09_RS10900 (WP_141447858.1, 288 aa)
- FolC, Folylpolyglutamate synthase/Dihydrofolate synthase (COG0285; EC 6.3.2.12;EC 6.3.2.17): FFV09_RS04025 (WP_141446483.1, 457 aa)
- FolA, Dihydrofolate reductase (COG0262; EC 1.5.1.3): FFV09_RS05435 (WP_141446789.1, 185 aa), FFV09_RS22560 (WP_141449937.1, 167 aa)
